Organism: Eucalyptus grandis
Source: MapMan bin assignment (PLAZA 5.0)

SNF1-related SnRK1 complex (10):
LOC104428145 LOC104422011 LOC104420053 LOC104426168 LOC104420112 LOC104456599 LOC104421633 LOC104453973 LOC104421418 LOC104415115

SNF1-related (8):
- LOC104419976 (serine/threonine-protein kinase SRK2A)
- LOC104415763 (serine/threonine-protein kinase SAPK1)
- LOC104418766 (serine/threonine-protein kinase SRK2E)
- LOC104443613 (serine/threonine-protein kinase SAPK3)
- LOC104452685 (serine/threonine-protein kinase SAPK7)
- LOC104441968 (serine/threonine-protein kinase SAPK3)
- LOC104418604 (serine/threonine-protein kinase SRK2I)
- Eucgr.G00558

SNF1-related (22):
LOC104436794, LOC104414598, LOC104443329, LOC104422333, Eucgr.A00691, LOC104456146, LOC104433912, LOC104440893, Eucgr.A00690, LOC104432277, LOC104437553, LOC104434079, LOC104435982, LOC104423228, LOC104421421, LOC104446932, LOC104448049, Eucgr.D00272, LOC104436098, LOC104437136, LOC104434136, LOC104438545

Subgroup 4 (24):
- Eucgr.A00262
- Eucgr.F00807
- Eucgr.F02611
- LOC104415916 (calcium-dependent protein kinase 26)
- LOC104419049 (calcium-dependent protein kinase 26)
- LOC104419657 (calcium-dependent protein kinase 28)
- LOC104421100 (calcium-dependent protein kinase 13)
- LOC104421459 (calcium-dependent protein kinase 34)
- LOC104421510 (calcium-dependent protein kinase 7)
- LOC104422757 (calcium-dependent protein kinase 18)
- LOC104426329 (calcium-dependent protein kinase 10)
- LOC104429374 (calcium-dependent protein kinase 29)
- LOC104443940 (calcium-dependent protein kinase 1)
- LOC104445156 (calcium-dependent protein kinase 32)
- LOC104445710 (calcium-dependent protein kinase 2)
- LOC104446669 (calcium-dependent protein kinase 20)
- LOC104446729 (calcium-dependent protein kinase 1)
- LOC104448267 (calcium-dependent protein kinase 2)
- LOC104448874 (calcium-dependent protein kinase 29)
- LOC104448875 (calcium-dependent protein kinase 29)
- LOC104449518 (calcium-dependent protein kinase 11)
- LOC104449519 (calcium-dependent protein kinase 11)
- LOC104451592 (calcium-dependent protein kinase 24)
- LOC104454074 (calcium-dependent protein kinase 1)

Subgroup 5 (5):
- LOC104418586 (CDPK-related kinase 5)
- LOC104424545 (CDPK-related kinase 3)
- LOC104425377 (CDPK-related kinase 1)
- LOC104443334 (CDPK-related kinase 3)
- LOC104453226 (CDPK-related kinase 5)

Subgroup 6 (4):
- LOC104421796 (serine/threonine-protein kinase PEPKR2)
- LOC104424383 (calcium-dependent protein kinase 26)
- LOC104441804 (calcium-dependent protein kinase 26)
- LOC104448006 (serine/threonine-protein kinase PEPKR2)

PEP carboxylase (3):
- LOC104414506 (phosphoenolpyruvate carboxylase kinase 2)
- LOC104414507 (phosphoenolpyruvate carboxylase kinase 2)
- LOC104432530 (phosphoenolpyruvate carboxylase kinase 2)

Subgroup 8 (1):
LOC104454049

Subgroup 9 (1):
- LOC104432866 (serine/threonine-protein kinase GRIK1)

MapMan bin: Protein modification > phosphorylation > CAMK protein kinase superfamily
Identifier: 18.4.5
Parent bin: Protein modification > phosphorylation
Child terms with annotated genes: Protein modification > phosphorylation > CAMK protein kinase superfamily > SNF1-related SnRK1 kinase complex (10); Protein modification > phosphorylation > CAMK protein kinase superfamily > SNF1-related protein kinase (SnRK2) (8); Protein modification > phosphorylation > CAMK protein kinase superfamily > SNF1-related protein kinase (SnRK3) (22); Protein modification > phosphorylation > CAMK protein kinase superfamily > protein kinase (CDPK) (24); Protein modification > phosphorylation > CAMK protein kinase superfamily > protein kinase (CRK) (5); Protein modification > phosphorylation > CAMK protein kinase superfamily > protein kinase (PEPRK) (4); Protein modification > phosphorylation > CAMK protein kinase superfamily > PEP carboxylase kinase (PPCK) (3); Protein modification > phosphorylation > CAMK protein kinase superfamily > protein kinase (CCaMK) (1); Protein modification > phosphorylation > CAMK protein kinase superfamily > protein kinase (GRIK) (1)
